# Raineyella fluvialis CBA3103

Carbohydrate-active enzymes of this genome, by CAZy family (locus or protein name [GenBank protein]).
Taxonomy ID: 2662261
Lineage: cellular organisms; Bacteria; Bacillati; Actinomycetota; Actinomycetes; Propionibacteriales; Propionibacteriaceae; Raineyella
Glycoside Hydrolases (GH) in 31 proteins; GlycosylTransferases (GT) in 49 proteins; Carbohydrate Esterases (CE) in 5 proteins; Carbohydrate-Binding Modules (CBM) in 6 proteins

GH1
  Rai3103_01880 [QGF22634.1]
GH2
  Rai3103_03415 [QGF22872.1]
GH3
  Rai3103_01780 (fragment) [QGF22616.1]
  Rai3103_09825 [QGF23927.1]
  Rai3103_04415 [QGF23034.1]
  Rai3103_01775 (fragment) [QGF22615.1]
  Rai3103_10070 (fragment) [QGF23964.1]
GH13
  Rai3103_13350 (TreS) [QGF24473.1]
  Rai3103_00250 (fragment) [QGF25001.1]
  Rai3103_03810 [QGF22934.1]
  Rai3103_02600 (TreY) [QGF22759.1]
  Rai3103_09465 [QGF23866.1]
  Rai3103_03895 [QGF22947.1]
GH31
  Rai3103_03935 [QGF22955.1]
GH36
  Rai3103_13935 [QGF24557.1]
GH46
  Rai3103_16670 [QGF24975.1]
GH63
  Rai3103_13920 [QGF25253.1]
GH65
  Rai3103_02040 [QGF22661.1]
  Rai3103_10140 [QGF23976.1]
GH73
  Rai3103_14340 [QGF24614.1]
GH76
  Rai3103_07970 [QGF23613.1]
GH77
  Rai3103_00870 (MalQ) [QGF22476.1]
GH78
  Rai3103_04410 [QGF23033.1]
GH81
  Rai3103_09430 [QGF23859.1]
GH184
  Rai3103_11250 [QGF24155.1]
GHnc
  Rai3103_09730 [QGF25167.1]
  Rai3103_12085 [QGF24278.1]
  Rai3103_10940 [QGF24109.1]
GT1
  Rai3103_13960 [QGF24562.1]
GT2
  Rai3103_14400 [QGF24626.1]
  Rai3103_01005 [QGF25013.1]
  Rai3103_16660 [QGF24973.1]
  Rai3103_07845 [QGF23594.1]
  Rai3103_09440 [QGF23861.1]
  Rai3103_08185 (fragment) [QGF23651.1]
  Rai3103_09610 [QGF23891.1]
  Rai3103_07770 [QGF23580.1]
  Rai3103_08190 (fragment) [QGF23652.1]
  Rai3103_07755 [QGF23577.1]
  Rai3103_06710 [QGF23407.1]
  Rai3103_05235 [QGF23161.1]
GT4
  Rai3103_11285 (GlgA) [QGF25198.1]
  Rai3103_14195 [QGF24590.1]
  Rai3103_06690 [QGF23403.1]
  Rai3103_09575 [QGF23885.1]
  Rai3103_02260 [QGF22696.1]
  Rai3103_12345 [QGF24319.1]
  Rai3103_06685 [QGF23402.1]
  Rai3103_09520 [QGF23875.1]
  Rai3103_09570 [QGF23884.1]
  Rai3103_09625 [QGF23894.1]
  Rai3103_09500 [QGF23871.1]
  Rai3103_09565 [QGF23883.1]
  Rai3103_09560 [QGF23882.1]
  Rai3103_06695 [QGF23404.1]
  Rai3103_09620 [QGF23893.1]
  Rai3103_09745 [QGF23913.1]
GT4+GT2
  Rai3103_09550 [QGF25163.1]
GT9
  Rai3103_14215 [QGF24594.1]
  Rai3103_14175 (fragment) [QGF24588.1]
  Rai3103_14205 [QGF24592.1]
GT20
  Rai3103_12675 [QGF24373.1]
GT28
  Rai3103_11775 (MurG) [QGF24235.1]
GT35
  Rai3103_13360 (GlgP) [QGF24474.1]
  Rai3103_08510 (GlgP) [QGF23707.1]
GT39
  Rai3103_10525 [QGF25183.1]
GT51
  Rai3103_03225 [QGF22844.1]
  Rai3103_05790 [QGF23256.1]
  Rai3103_08845 [QGF23762.1]
GT87
  Rai3103_15775 [QGF24840.1]
  Rai3103_09680 [QGF23904.1]
GT119
  Rai3103_11770 (FtsW) [QGF24234.1]
  Rai3103_07365 [QGF23514.1]
GTnc
  Rai3103_14200 [QGF24591.1]
  Rai3103_14155 [QGF25262.1]
  Rai3103_07745 [QGF23575.1]
CE4
  Rai3103_16655 (fragment) [QGF24972.1]
  Rai3103_09725 [QGF23910.1]
  Rai3103_02840 (fragment) [QGF22787.1]
CE9
  Rai3103_06935 (NagA) [QGF23445.1]
CE14
  Rai3103_10870 (McA) [QGF24097.1]
CBM13+CBM13
  Rai3103_05980 [QGF23287.1]
CBM48+GH13
  Rai3103_13340 (GlgB) [QGF24471.1]
  Rai3103_04250 (GlgX) [QGF23008.1]
  Rai3103_10915 (GlgX) [QGF24105.1]
CBM50
  Rai3103_06270 [QGF23333.1]
CBMnc
  Rai3103_01950 [QGF22645.1]